Cell wall polysaccharide biosynthesis in Corynebacterium pollutisoli

Class: Cell wall biogenesis. Proteins placed by automatic annotation (unreviewed entries).

Other members. Genes: SAMN06295981_0807 (A0A1X7IMP8)
